Complex: Predicted complex C1orf198-DAAM1-RHOD
Organism: Homo sapiens
Complex Portal accession: CPX-12527

Components:
1. RHOD (Rho-related GTP-binding protein RhoD, UniProt O00212)
2. C1orf198 (Uncharacterized protein C1orf198, UniProt Q9H425)
3. DAAM1 (Disheveled-associated activator of morphogenesis 1, UniProt Q9Y4D1)

hu.MAP: huMAP3_03521.1
Evidence: machine learning method evidence used in automatic assertion (ECO:0008004)